Clusters of the STRING functional association network
Organism: Trypanosoma brucei brucei TREU927

Mixed, incl. G-protein beta WD-40 repeat, and C-type lectin (CTL) or carbohydrate-recognition domain (CRD): Tb11.01.8090, Tb10.6k15.1950, Tb10.70.4780, Tb09.160.1520, Tb927.7.6300, Tb927.5.370, Tb927.3.3510, Tb927.8.5990, Tb927.8.7350, Tb927.5.3330, Tb927.4.1940
Mixed, incl. NLE (NUC135) domain, and RNA polymerase II transcription regulator complex: Tb10.6k15.1950, Tb10.70.4780, Tb927.7.6300, Tb927.8.5990, Tb927.5.3330, Tb927.4.1940
Chaperonin-mediated protein folding: Tb11.01.8510, Tb11.01.5860, Tb11.01.4520, Tb11.02.2540, Tb11.02.0750, Tb11.42.0003, Tb11.03.0335, Tb10.6k15.2330, Tb10.70.7050, Tb09.211.2570, Tb927.7.570, Tb927.5.580, Tb927.7.2590, Tb927.8.3150
Chaperonin TCP-1, conserved site: Tb11.01.8510, Tb11.01.5860, Tb11.02.0750, Tb11.42.0003, Tb10.6k15.2330, Tb10.70.7050, Tb09.211.2570, Tb927.8.3150
Prefoldin complex: Tb11.01.4520, Tb11.03.0335, Tb927.7.570, Tb927.5.580, Tb927.7.2590
Pseudouridine synthase activity, and EngB-type guanine nucleotide-binding (G) domain: Tb11.01.8410, Tb11.01.1080, Tb10.389.1020, Tb10.389.1350, Tb10.6k15.1380, Tb09.211.4720, Tb09.211.4000, Tb09.211.3900, Tb09.160.5220, Tb927.7.780, Tb927.8.2760, Tb927.7.2630, Tb927.3.2130, Tb927.6.2910, Tb927.6.3230
Mixed, incl. Pseudouridine synthase, TruD, insertion domain, and EngB-type guanine nucleotide-binding (G) domain: Tb11.01.8410, Tb11.01.1080, Tb10.389.1020, Tb09.211.4720, Tb09.211.3900, Tb927.7.2630, Tb927.6.2910, Tb927.6.3230
Pseudouridine synthase, RluA-like, conserved site, and EngB-type guanine nucleotide-binding (G) domain: Tb10.389.1350, Tb09.211.4000, Tb927.7.780, Tb927.8.2760, Tb927.3.2130
Mixed, incl. MORN repeat, and Fluid transport: Tb11.01.5260, Tb11.01.1460, Tb11.02.5030, Tb11.02.2060, Tb11.02.0140, Tb11.47.0034, Tb10.61.2450, Tb10.61.2650, Tb10.6k15.2040, Tb10.70.0600, Tb10.70.7560, Tb09.211.3240, TB927.1.1910, TB927.1.740, Tb927.7.520, Tb927.7.990, Tb927.3.3690, Tb927.7.3310, Tb927.7.3400, Tb927.3.3470, Tb927.7.6910, Tb927.7.7270, Tb927.8.810, Tb927.3.2890, Tb927.4.880, Tb927.8.3780, Tb927.2.5040, Tb927.6.4670
Mixed, incl. MORN repeat, and Fluid transport: Tb11.01.5260, Tb11.02.2060, Tb11.02.0140, Tb11.47.0034, Tb10.61.2450, Tb10.61.2650, Tb10.6k15.2040, Tb10.70.7560, TB927.1.1910, TB927.1.740, Tb927.7.520, Tb927.7.990, Tb927.3.3690, Tb927.7.3310, Tb927.3.3470, Tb927.7.6910, Tb927.7.7270, Tb927.8.810, Tb927.4.880, Tb927.6.4670
Mixed, incl. Cytochrome b5-like Heme/Steroid binding domain, and Radial spokehead-like protein: Tb11.01.5260, Tb11.02.2060, Tb11.02.0140, Tb11.47.0034, Tb10.61.2450, Tb10.70.7560, TB927.1.740, Tb927.7.520, Tb927.7.990, Tb927.3.3690, Tb927.7.3310, Tb927.3.3470, Tb927.7.6910, Tb927.7.7270, Tb927.8.810
Mixed, incl. Radial spokehead-like protein, and Fluid transport: Tb11.01.5260, Tb11.02.2060, Tb11.02.0140, Tb11.47.0034, Tb10.61.2450, Tb10.70.7560, Tb927.7.520, Tb927.3.3690, Tb927.7.7270, Tb927.8.810
Radial spokehead-like protein, and Lysosome Vesicle Biogenesis: Tb11.02.2060, Tb11.02.0140, Tb11.47.0034, Tb927.3.3690, Tb927.8.810
Mixed, incl. C-type lectin (CTL) or carbohydrate-recognition domain (CRD), and BNR repeat-like domain: Tb11.01.8090, Tb09.160.1520, Tb927.5.370, Tb927.3.3510, Tb927.8.7350
MORN repeat: Tb11.01.1460, Tb11.02.5030, Tb10.70.0600, Tb927.3.2890, Tb927.8.3780, Tb927.2.5040
Mixed, incl. Gene silencing by RNA, and KSRP (KHSRP) binds and destabilizes mRNA: Tb11.01.5780, Tb10.389.1060, Tb10.406.0020, Tb10.6k15.2130, Tb10.70.0610, Tb10.70.2530, Tb10.70.5520, Tb09.211.4350, Tb09.160.5280, Tb09.160.2990, Tb927.8.2850, Tb927.8.2810, Tb927.7.4900, Tb927.7.2970, Tb927.5.4350, Tb927.8.1520, Tb927.3.4620, Tb927.4.1990, Tb927.4.3070, Tb927.6.2230
Mixed, incl. KSRP (KHSRP) binds and destabilizes mRNA, and Xrn1, N-terminal: Tb10.6k15.2130, Tb10.70.0610, Tb10.70.2530, Tb09.211.4350, Tb09.160.5280, Tb09.160.2990, Tb927.8.2850, Tb927.8.2810, Tb927.7.4900, Tb927.5.4350, Tb927.8.1520, Tb927.4.1990, Tb927.4.3070
Mixed, incl. Coenzyme A pyrophosphatase, and Mitochondrial RNA metabolic process: Tb10.70.2530, Tb09.211.4350, Tb09.160.5280, Tb927.4.1990, Tb927.4.3070
Gene silencing by RNA, and DNA2/NAM7-like helicase: Tb11.01.5780, Tb10.406.0020, Tb10.70.5520, Tb927.7.2970, Tb927.3.4620, Tb927.6.2230
PPIC-type PPIASE domain, and Cyclophilin-type peptidyl-prolyl cis-trans isomerase: Tb11.03.0250, Tb927.5.3880, Tb927.7.2480, Tb927.8.690, Tb927.3.3100
Mostly uncharacterized, incl. Manganese/iron superoxide dismutase, C-terminal, and Tetratricopeptide-like helical domain superfamily: Tb11.01.7510, Tb11.01.5460, Tb11.01.3710, Tb11.01.3300, Tb11.01.2920, Tb11.01.2170, Tb11.01.1910, Tb11.02.5670, Tb11.02.3180, Tb11.02.2710, Tb11.02.0130, Tb11.47.0024, Tb10.61.0190, Tb10.61.0690, Tb10.61.3110, Tb10.389.0130, Tb10.26.0050, Tb10.26.0750, Tb10.406.0510, Tb10.6k15.3900, Tb10.70.0530, Tb10.70.3840, Tb10.70.4220, Tb10.70.4850, Tb10.70.6600, Tb09.211.4510, Tb09.211.3000, Tb09.211.2430, Tb09.160.4750, Tb09.160.3800, TB927.1.2990, TB927.1.1200, Tb927.5.3640, Tb927.8.5200, Tb927.8.5280, Tb927.8.4860, Tb927.8.4550, Tb927.5.1510, Tb927.7.630, Tb927.8.3110, Tb927.7.1080, Tb927.3.770, Tb927.3.970, Tb927.7.2620, Tb927.7.3050, Tb927.7.3240, Tb927.5.4040, Tb927.5.1790, Tb927.8.1430, Tb927.3.4130, Tb927.3.5240, Tb927.3.2260, Tb927.6.2180, Tb927.6.2080, Tb927.4.3690, Tb927.6.4030, Tb927.6.4930, Tb927.2.4400, Tb927.6.4560, Tb927.6.4580
Mostly uncharacterized, incl. Manganese/iron superoxide dismutase, C-terminal, and Ribosomal_S15: Tb11.01.5460, Tb11.01.3300, Tb11.01.2920, Tb11.01.2170, Tb11.01.1910, Tb11.02.5670, Tb11.02.3180, Tb11.02.0130, Tb11.47.0024, Tb10.61.3110, Tb10.389.0130, Tb10.26.0750, Tb10.406.0510, Tb10.6k15.3900, Tb10.70.0530, Tb10.70.3840, Tb10.70.4220, Tb10.70.4850, Tb10.70.6600, Tb09.211.4510, Tb09.211.3000, Tb09.211.2430, Tb09.160.4750, Tb09.160.3800, TB927.1.1200, Tb927.5.3640, Tb927.8.5200, Tb927.8.5280, Tb927.8.4550, Tb927.5.1510, Tb927.8.3110, Tb927.3.770, Tb927.7.2620, Tb927.7.3050, Tb927.7.3240, Tb927.5.4040, Tb927.5.1790, Tb927.8.1430, Tb927.3.4130, Tb927.3.5240, Tb927.3.2260, Tb927.6.2180, Tb927.6.2080, Tb927.4.3690, Tb927.6.4030, Tb927.6.4930, Tb927.2.4400, Tb927.6.4560, Tb927.6.4580
Uncharacterized: Tb11.01.3300, Tb11.01.2170, Tb11.01.1910, Tb11.02.5670, Tb10.61.3110, Tb10.389.0130, Tb10.26.0750, Tb10.406.0510, Tb10.6k15.3900, Tb10.70.0530, Tb10.70.3840, Tb10.70.4220, Tb10.70.4850, Tb09.211.4510, Tb09.211.3000, Tb09.211.2430, Tb09.160.4750, Tb09.160.3800, TB927.1.1200, Tb927.5.3640, Tb927.8.5200, Tb927.8.5280, Tb927.8.4550, Tb927.5.1510, Tb927.8.3110, Tb927.3.770, Tb927.7.2620, Tb927.7.3050, Tb927.7.3240, Tb927.5.4040, Tb927.5.1790, Tb927.8.1430, Tb927.3.5240, Tb927.3.2260, Tb927.6.2180, Tb927.6.2080, Tb927.4.3690, Tb927.6.4930, Tb927.2.4400, Tb927.6.4560, Tb927.6.4580
Mostly uncharacterized, incl. Apoptosis, and Leucine-rich repeat, typical subtype: Tb11.01.8370, Tb11.01.6590, Tb11.01.5450, Tb11.01.4690, Tb11.01.3700, Tb11.01.1290, Tb11.02.4700, Tb11.02.4670, Tb11.02.3790, Tb11.02.0810, Tb10.61.0100, Tb10.61.1950, GSK3, Tb10.389.1620, Tb10.389.1730, Tb10.6k15.0550, Tb10.70.0070, Tb10.70.0590, Tb10.70.0920, Tb09.211.4860, Tb10.70.2910, TB927.1.4010, TB927.1.1420, Tb927.8.8050, Tb927.7.2010, Tb927.3.3290, Tb927.3.1010, Tb927.7.2420, Tb927.8.910, Tb927.5.1900, Tb927.8.3790, Tb927.8.1780, Tb927.5.2270, Tb927.7.5420, Tb927.7.5600, Tb927.4.3320, Tb927.2.560, TB927.1.220
Mostly uncharacterized, incl. Apoptosis, and Leucine-rich repeat, typical subtype: Tb11.01.6590, Tb11.01.5450, Tb11.01.4690, Tb11.01.3700, Tb11.01.1290, Tb11.02.4700, Tb11.02.4670, Tb11.02.3790, Tb11.02.0810, Tb10.61.0100, Tb10.61.1950, GSK3, Tb10.389.1730, Tb10.6k15.0550, Tb10.70.0070, Tb10.70.0590, Tb10.70.2910, TB927.1.1420, Tb927.8.8050, Tb927.7.2010, Tb927.3.3290, Tb927.3.1010, Tb927.7.2420, Tb927.8.910, Tb927.5.1900, Tb927.8.3790, Tb927.8.1780, Tb927.5.2270, Tb927.7.5420, Tb927.7.5600, Tb927.4.3320, TB927.1.220
Mixed, incl. Apoptosis, and Glycogen synthase kinase 3, catalytic domain: Tb11.01.6590, Tb11.01.5450, Tb11.01.4690, Tb11.01.3700, Tb11.01.1290, Tb11.02.4700, Tb11.02.4670, Tb11.02.3790, Tb11.02.0810, Tb10.61.0100, Tb10.61.1950, GSK3, Tb10.389.1730, Tb10.6k15.0550, Tb10.70.0070, Tb10.70.0590, Tb927.3.3290, Tb927.3.1010, Tb927.7.2420, Tb927.8.910, Tb927.5.1900, Tb927.8.1780, Tb927.5.2270, Tb927.4.3320, TB927.1.220
Mixed, incl. 3-hydroxyisobutyrate dehydrogenase-like, NAD-binding domain, and Pentacotripeptide-repeat region of PRORP: Tb11.02.2710, Tb10.61.0690, Tb10.26.0050, TB927.1.2990, Tb927.3.970
Mixed, incl. Apoptosis, and Glycogen synthase kinase 3, catalytic domain: Tb11.01.5450, Tb11.01.4690, Tb11.01.3700, Tb11.01.1290, Tb11.02.4700, Tb11.02.3790, Tb11.02.0810, Tb10.61.0100, Tb10.61.1950, GSK3, Tb10.389.1730, Tb10.6k15.0550, Tb10.70.0070, Tb10.70.0590, Tb927.3.3290, Tb927.3.1010, Tb927.7.2420, Tb927.8.910, Tb927.8.1780, Tb927.4.3320
Mostly uncharacterized, incl. DNA photolyase, and Acyl transferase domain superfamily: Tb11.01.4170, Tb10.6k15.1310, Tb10.6k15.2110, Tb09.211.3020, Tb09.211.0950, Tb09.160.2100, Tb09.160.1280, Tb927.7.3280, Tb927.7.3100, Tb927.8.6040, Tb927.5.1720, Tb927.4.1470, Tb927.4.1370
Mixed, incl. Apoptosis, and Glycogen synthase kinase 3, catalytic domain: Tb11.01.5450, Tb11.01.4690, Tb11.01.1290, Tb11.02.4700, Tb10.61.0100, Tb10.61.1950, GSK3, Tb10.389.1730, Tb10.70.0590, Tb927.3.3290, Tb927.7.2420, Tb927.8.910, Tb927.8.1780, Tb927.4.3320
Mixed, incl. DNA photolyase, and Acyl transferase domain superfamily: Tb11.01.4170, Tb09.211.3020, Tb09.160.2100, Tb927.7.3280, Tb927.8.6040
Mixed, incl. Mitochondrial glycoprotein, and rRNA base methylation: Tb11.01.2370, Tb11.02.5100, Tb11.02.1150, Tb11.18.0007, Tb11.18.0009, Tb11.03.0725, Tb11.03.0960, Tb10.70.5080, Tb10.70.6030, Tb927.7.1010, Tb927.5.770, Tb927.8.3130, Tb927.8.2650, Tb927.7.7080, Tb927.6.610, Tb927.6.2070
14-3-3 domain, and Small GTPase, Ras-type: Tb11.01.1290, Tb11.02.4700, Tb10.61.1950, Tb10.70.0590, Tb927.8.910
Uncharacterized: Tb11.01.7140, Tb11.01.6620, Tb11.01.6285, Tb11.01.3500, Tb11.01.2340, Tb11.01.1930, Tb11.01.1840, Tb11.01.1600, Tb11.01.0500, Tb11.02.3810, Tb11.02.2250, Tb11.02.1110, Tb11.03.0260, Tb10.61.0460, Tb10.61.3115, Tb10.61.3155, Tb10.389.1710, Tb10.26.0585, Tb10.26.0600, Tb10.6k15.1920, Tb10.6k15.3290, Tb10.70.5970, Tb10.70.7650, Tb10.70.7960, Tb09.211.0230, Tb09.160.5050, Tb09.160.2250, TB927.1.1210, Tb927.5.3410, Tb927.7.3960, Tb927.7.3430, Tb927.3.820, Tb927.7.7010, Tb927.7.6800, Tb927.7.2760, Tb927.7.2990, Tb927.5.4120, Tb927.5.3110, Tb927.5.2810, Tb927.3.5300, Tb927.4.1810, Tb927.8.1880, Tb927.4.4640, Tb927.4.2330, Tb927.6.2010, Tb927.6.1440, Tb927.6.1700, Tb927.6.3930, Tb927.6.4040, Tb927.6.4080, Tb927.6.4200, Tb927.2.2590
Mixed, incl. GTP binding domain, and SpoU rRNA Methylase family: Tb11.01.8760, Tb11.02.3800, Tb11.02.3230, Tb11.55.0016, Tb10.26.1000, Tb09.211.3800, Tb09.211.0810, Tb09.160.2000, Tb927.7.1640, Tb927.7.4210, Tb927.7.3460, Tb927.6.3420
GTP binding domain, and SpoU rRNA Methylase family: Tb11.01.8760, Tb09.211.3800, Tb09.211.0810, Tb927.7.1640, Tb927.6.3420
Cell fate commitment, and Glycogen synthase kinase 3, catalytic domain: Tb11.01.5450, Tb11.01.4690, GSK3, Tb927.7.2420, Tb927.4.3320
Mostly uncharacterized, incl. Lipase (class 3), and Probable Zinc-ribbon domain: Tb11.01.1810, Tb11.02.3670, Tb10.61.0430, Tb10.389.0290, Tb09.211.4580, TB927.1.1160, Tb927.5.3870, Tb927.7.3510, Tb927.8.3300, Tb927.8.3170, Tb927.5.2070, Tb927.7.5740, Tb927.4.4610
Mixed, incl. Trypanosome RHS, and Macro domain: Tb11.02.1520, Tb10.70.5360, TB927.1.3310, Tb927.5.3940, Tb927.8.4800, Tb927.8.4190, Tb927.5.940, Tb927.8.2460, Tb927.8.2290, Tb927.8.760, Tb927.5.2590, Tb927.5.2720, Tb927.3.5010, Tb927.2.470, Tb927.6.2510, Tb927.6.4270, TB927.1.120, TB927.1.70
Mixed, incl. Macro domain, and WD repeat-containing protein WDR18/Ipi3/RID3: Tb11.02.1520, Tb927.5.3940, Tb927.8.4800, Tb927.5.940, Tb927.8.2460, Tb927.8.2290, Tb927.5.2590, Tb927.3.5010, Tb927.2.470, Tb927.6.2510
